Threonine biosynthesis in Leadbettera azotonutricia ZAS-9

Genome GCF_000214355.1 (Spirochaetota); 2 of 3 orthologous groups present.

- SrkA, Homoserine kinase (COG2334; EC 2.7.1.39): TREAZ_RS10800 (WP_015711896.1, 376 aa)
- ThrC, Threonine synthase (COG0498; EC 4.2.3.1): TREAZ_RS15340 (WP_015712811.1, 441 aa), TREAZ_RS16245 (WP_015712993.1, 434 aa)
Not found in this genome: ThrB (COG0083)
